Vitamins and Cofactor Biosynthesis in Reichenbachiella agariperforans DSM 26134
Subsystem of EMBL GEMs Reichenbachiella agariperforans DSM 26134, a genome-scale metabolic model of Reichenbachiella agariperforans DSM 26134. It holds 4 reactions and 3 genes.
The model file names no subsystems; reactions are grouped by the subsystem or pathway that their identifiers have in BiGG, VMH, KEGG or MetaCyc, so a group may be only a fragment of its pathway.

1. Acyl Carrier Protein Synthase (ACPS), EC 3.6.1.-
   CoA + H2O → 2 H+ + Pantetheine 4'-phosphate + Adenosine 3',5'-bisphosphate  (cytosol)
   Genes: WP_084190646.1

2. Oxygen Independent coproporphyrinogen-III oxidase (CPPPGOAN2)
   2 S-Adenosyl-L-methionine + Coproporphyrinogen III + 2 NADPH + 2 Ferredoxin (oxidized form 4:2) → 2 CO2 + 2 5'-Deoxyadenosine + 2 H+ + 2 L-Methionine + 2 NADP+ + Protoporphyrinogen IX + 2 Ferredoxin (reduced form 4:2)  (cytosol)
   Genes: WP_084190687.1

3. 5,10-methylenetetrahydrofolate reductase (FADH2) (MTHFR), EC 1.7.99.5
   FADH2 + H+ + 5,10-Methylenetetrahydrofolate → 5-Methyltetrahydrofolate + FAD  (cytosol)

4. Phosphopantothenate-cysteine ligase (PPNCL), EC 6.3.2.5
   D-4'-Phosphopantothenate + CTP + L-Cysteine → N-((R)-4-Phosphopantothenoyl)-L-cysteine + CDP + H+ + Phosphate  (cytosol)
   Genes: WP_073120381.1